Organism: Arabidopsis thaliana
Source: MapMan bin assignment (MapMan store resource 532)

Genes assigned to this bin (6):
AT1G59453 AT1G59077 AT1G59470 AT1G58766 AT1G17450 AT1G59460

MapMan bin: RNA biosynthesis > RNA polymerase III-dependent transcription > TFIIIc transcription factor complex > promotor-binding component TFC3
Identifier: 15.4.4.3
Parent bin: RNA biosynthesis > RNA polymerase III-dependent transcription > TFIIIc transcription factor complex
